Protein homeostasis > proteolysis > metallopeptidase activities > FtsH endopeptidase activities > FtsH mitochondrial protease complexes > component FtsH4/11
Triticum dicoccoides, MapMan bin assignment (PLAZA 5.0)

Identifier: 19.4.5.8.1.1
Parent bin: Protein homeostasis > proteolysis > metallopeptidase activities > FtsH endopeptidase activities > FtsH mitochondrial protease complexes

Genes assigned to this bin (8):
- LOC119268238 (ATP-dependent zinc metalloprotease FTSH 5, mitochondrial)
- LOC119276131 (ATP-dependent zinc metalloprotease FTSH 5, mitochondrial-like)
- TRIDC1AG064880
- TRIDC3AG033360
- TRIDC3BG037930
- TRIDC4AG052430
- TRIDC5BG078060
- TRIDC5BG078090
